A KEGG organism pathway
Organism: Spiroplasma diminutum (Prokaryotes > Bacteria > Mycoplasmatota > Spiroplasma)
Projected from a reference pathway through KEGG orthologs, so not all of it need apply to this organism.

Genes
* eno (SDIMI_v3c01780): enolase [K01689; EC 4.2.1.11]
* rnr (SDIMI_v3c00790): ribonuclease R [K12573; EC 3.1.13.1]
* SDIMI_v3c02630: hypothetical protein [K18682; EC 3.1.-.-]
* SDIMI_v3c02100: metallo-beta-lactamase superfamily hydrolase [K12574; EC 3.1.-.-]
* SDIMI_v3c06960: metallo-beta-lactamase family protein [K12574; EC 3.1.-.-]
* pfkA (SDIMI_v3c01820): 6-phosphofructokinase [K00850; EC 2.7.1.11]
* dnaK (SDIMI_v3c02980): molecular chaperone DnaK [K04043]

The pathway described above: RNA degradation - Spiroplasma diminutum
KEGG pathway sdi03018
Class: Genetic Information Processing > Folding, sorting and degradation
